phaeogem Undaria pinnatifida: oleate biosynthesis IV (anaerobic)
Organism: Undaria pinnatifida
10 reactions and 34 genes.

1. RXN-16615
   a (3Z)-dodec-3-enoyl-[acp] + a malonyl-[acp] + H+ => a (5Z)-3-oxo-tetradec-5-enoyl-[acp] + a soluble [acyl-carrier protein] + CO2  (cytosol)
   Genes: UNPIN0307CG0040

2. RXN-16616
   NADPH + a (5Z)-3-oxo-tetradec-5-enoyl-[acp] + H+ => a (3R,5Z)-3-hydroxy-tetradec-5-enoyl-[acp] + NADP+  (cytosol)
   Genes: (UNPIN0001CG0270) or (UNPIN0161CG0250)

3. RXN-16620
   a (2E,5Z)-tetradeca-2,5-dienoyl-[acp] + NADH + H+ => a (5Z)-tetradec-5-enoyl-[acp] + NAD+  (cytosol)
   Genes: (UNPIN0585CG0030) or (UNPIN0297CG0150)

4. RXN-16621
   a (5Z)-tetradec-5-enoyl-[acp] + a malonyl-[acp] + H+ => a (7Z)-3-oxo-hexadec-7-enoyl-[acp] + a soluble [acyl-carrier protein] + CO2  (cytosol)
   Genes: UNPIN0307CG0040

5. RXN-16622
   a (7Z)-3-oxo-hexadec-7-enoyl-[acp] + H+ + NADPH => a (3R,7Z)-3-hydroxy-hexadec-7-enoyl-[acp] + NADP+  (cytosol)
   Genes: (UNPIN0001CG0270) or (UNPIN0161CG0250)

6. RXN-16624
   a (2E,7Z)-hexadeca-2,7-dienoyl-[acp] + NADH + H+ => a (7Z)-hexadec-7-enoyl-[acp] + NAD+  (cytosol)
   Genes: (UNPIN0585CG0030) or (UNPIN0297CG0150)

7. RXN-16625
   a malonyl-[acp] + H+ + a (7Z)-hexadec-7-enoyl-[acp] => a (9Z)-3-oxo-octadec-9-enoyl-[acp] + a soluble [acyl-carrier protein] + CO2  (cytosol)
   Genes: UNPIN0307CG0040

8. RXN-16626
   a (9Z)-3-oxo-octadec-9-enoyl-[acp] + NADPH + H+ => a (3R,9Z)-3-hydroxy-octadec-9-enoyl-[acp] + NADP+  (cytosol)
   Genes: (UNPIN0001CG0270) or (UNPIN0161CG0250)

9. RXN-16628
   a (2E,9Z)-octadeca-2,9-dienoyl-[acp] + NADH + H+ => an oleoyl-[acp] + NAD+  (cytosol)
   Genes: (UNPIN0585CG0030) or (UNPIN0297CG0150)

10. (3R)-3-Hydroxybutanoyl-[acyl-carrier-protein] hydro-lyase
   a (3R)-3-hydroxydodecanoyl-[acp] => a (2E)-dodec-2-enoyl-[acp] + H2O  (cytosol)
   Genes: (predicted_M_clavaeformis_F_contig3994_12429_1_vs_LG29) or (predicted_Ecto_sp13_S_contig3262_11029_1_vs_LG29) or (predicted_H_paniculata_contig8360_16377_1_vs_LG29) or (predicted_E_fasciculatus_M_contig39_11955_1_vs_LG29) or (predicted_Ecto_sp5_F_contig3671_9235_1_vs_LG29) or (predicted_D_dudresnayi_contig2173_9308_1_vs_LG29) or (predicted_F_serratus_M_contig326_10484_1_vs_LG29) or (predicted_E_crouaniorum_2c_M_contig34_10417_1_vs_LG29) or (predicted_SJ10275_vs_LG29) or (predicted_S_ischiensis_contig25_7880_1_vs_LG29) or (predicted_Ecto_sp6_S_contig16_4422_1_vs_LG29) or (predicted_EsuBft501_10_vs_LG29) or (predicted_S_latissima_F_contig394_11017_1_vs_LG29) or (predicted_Ecto_sp1_M_contig1540_3030_1_vs_LG29) or (predicted_S_dermatodea_contig8712_16854_1_vs_LG29) or (predicted_Ecto_sp3_F_contig2813_8382_1_vs_LG29) or (predicted_Ec_06_001380_1_vs_LG29) or (predicted_Ecto_sp9_F_contig2858_7908_1_vs_LG29) or (predicted_gene_593772_vs_LG29) or (predicted_C_linearis_contig114_1592_1_vs_LG29) or (predicted_C_okamuranus_09342_vs_LG29) or (predicted_D_dichotoma_M_contig1250_1968_1_vs_LG29) or (predicted_gene_172783_vs_LG29) or (predicted_S_promiscuus_M_contig3_9452_1_vs_LG29) or (predicted_C_tenellus_contig148_3_1_vs_LG29) or (predicted_A_nodosum_M_contig69_70_1_vs_LG29) or (predicted_P_littoralis_Contig116_20_1_vs_LG29) or (predicted_S_fusiforme_g2674_t1_vs_LG29) or (predicted_Ecto_sp2_M_contig587_12598_1_vs_LG29)

Genes: UNPIN0307CG0040, UNPIN0001CG0270, UNPIN0161CG0250, UNPIN0585CG0030, UNPIN0297CG0150, predicted_M_clavaeformis_F_contig3994_12429_1_vs_LG29, predicted_Ecto_sp13_S_contig3262_11029_1_vs_LG29, predicted_H_paniculata_contig8360_16377_1_vs_LG29, predicted_E_fasciculatus_M_contig39_11955_1_vs_LG29, predicted_Ecto_sp5_F_contig3671_9235_1_vs_LG29, predicted_D_dudresnayi_contig2173_9308_1_vs_LG29, predicted_F_serratus_M_contig326_10484_1_vs_LG29, predicted_E_crouaniorum_2c_M_contig34_10417_1_vs_LG29, predicted_SJ10275_vs_LG29, predicted_S_ischiensis_contig25_7880_1_vs_LG29, predicted_Ecto_sp6_S_contig16_4422_1_vs_LG29, predicted_EsuBft501_10_vs_LG29, predicted_S_latissima_F_contig394_11017_1_vs_LG29, predicted_Ecto_sp1_M_contig1540_3030_1_vs_LG29, predicted_S_dermatodea_contig8712_16854_1_vs_LG29, predicted_Ecto_sp3_F_contig2813_8382_1_vs_LG29, predicted_Ec_06_001380_1_vs_LG29, predicted_Ecto_sp9_F_contig2858_7908_1_vs_LG29, predicted_gene_593772_vs_LG29, predicted_C_linearis_contig114_1592_1_vs_LG29, predicted_C_okamuranus_09342_vs_LG29, predicted_D_dichotoma_M_contig1250_1968_1_vs_LG29, predicted_gene_172783_vs_LG29, predicted_S_promiscuus_M_contig3_9452_1_vs_LG29, predicted_C_tenellus_contig148_3_1_vs_LG29, predicted_A_nodosum_M_contig69_70_1_vs_LG29, predicted_P_littoralis_Contig116_20_1_vs_LG29, predicted_S_fusiforme_g2674_t1_vs_LG29, predicted_Ecto_sp2_M_contig587_12598_1_vs_LG29